UDP-alpha-D-glucuronate biosynthesis in Cupriavidus phytorum

Class: Nucleotide-sugar biosynthesis. Proteins placed by automatic annotation (unreviewed entries).

Sub-pathway: UDP-alpha-D-glucuronate from UDP-alpha-D-glucose
Step 1 of 1: UDP-glucose 6-dehydrogenase (EC 1.1.1.22). Genes: C7416_103468 (A0A2W7P3N0)
  UDP-alpha-D-glucose + 2 NAD(+) + H2O = UDP-alpha-D-glucuronate + 2 NADH + 3 H(+) [RHEA:23596]
